Pathway: Glycerophospholipid metabolism - Bradyrhizobium sediminis
KEGG pathway bsei00564
Organism: Bradyrhizobium sediminis (Prokaryotes > Bacteria > Alphaproteobacteria > Bradyrhizobium)
The steps and any description are KEGG's general ones. This genome's genes are matched to them by orthology.
Only part of this genome's gene assignments is listed here.
Class: Metabolism > Lipid metabolism

Phosphatidylcholine (PC) biosynthesis, PE => PC (module M00091, complete in this genome):
(1) Phosphatidylethanolamine => Phosphatidyl-N-methylethanolamine. S-Adenosyl-L-methionine + Phosphatidylethanolamine <=> S-Adenosyl-L-homocysteine + Phosphatidyl-N-methylethanolamine (R02056, EC 2.1.1.17). Catalysed by phosphatidylethanolamine/phosphatidyl-N-methylethanolamine N-methyltransferase: KMZ68_00755, KMZ68_21145.
(2) Phosphatidyl-N-methylethanolamine => Phosphatidyl-N-dimethylethanolamine. S-Adenosyl-L-methionine + Phosphatidyl-N-methylethanolamine <=> S-Adenosyl-L-homocysteine + Phosphatidyl-N-dimethylethanolamine (R03424, EC 2.1.1.71). Catalysed by phosphatidylethanolamine/phosphatidyl-N-methylethanolamine N-methyltransferase: KMZ68_00755, KMZ68_21145.
(3) Phosphatidyl-N-dimethylethanolamine => Phosphatidylcholine. S-Adenosyl-L-methionine + Phosphatidyl-N-dimethylethanolamine <=> S-Adenosyl-L-homocysteine + Phosphatidylcholine (R01320, EC 2.1.1.71). Catalysed by phosphatidylethanolamine/phosphatidyl-N-methylethanolamine N-methyltransferase: KMZ68_00755, KMZ68_21145.

Phosphatidylethanolamine (PE) biosynthesis, PA => PS => PE (module M00093, complete in this genome):
(1) Phosphatidate => CDP-diacylglycerol. Reaction R01799.
(2) CDP-diacylglycerol => Phosphatidylserine. CDP-diacylglycerol + L-Serine <=> CMP + Phosphatidylserine (R01800, EC 2.7.8.8). Catalysed by CDP-diacylglycerol---serine O-phosphatidyltransferase: pssA (KMZ68_10830).
(3) Phosphatidylserine => Phosphatidylethanolamine. Phosphatidylserine <=> Phosphatidylethanolamine + CO2 (R02055, EC 4.1.1.65). Catalysed by phosphatidylserine decarboxylase: psd (KMZ68_21130).

Further reactions:
* 1,2-Diacyl-sn-glycerol => Phosphatidate. ATP + 1,2-Diacyl-sn-glycerol <=> ADP + Phosphatidate (R02240, EC 2.7.1.107). Catalysed by diacylglycerol kinase (ATP): KMZ68_10775.
* sn-Glycerol 3-phosphate <=> Glycerone phosphate. sn-Glycerol 3-phosphate + NAD+ <=> Glycerone phosphate + NADH + H+ (R00842, EC 1.1.1.94). Catalysed by glycerol-3-phosphate dehydrogenase (NAD(P)+): KMZ68_01280.
* 1-Acyl-sn-glycerol 3-phosphate => Phosphatidate. Phosphatidate + CoA <=> 1-Acyl-sn-glycerol 3-phosphate + Acyl-CoA (R02241, EC 2.3.1.51). Catalysed by 1-acyl-sn-glycerol-3-phosphate acyltransferase: KMZ68_04660.
* sn-Glycerol 3-phosphate <=> Glycerone phosphate. sn-Glycerol 3-phosphate + NADP+ <=> Glycerone phosphate + NADPH + H+ (R00844, EC 1.1.1.94). Catalysed by glycerol-3-phosphate dehydrogenase (NAD(P)+): KMZ68_01280.
* sn-Glycerol 3-phosphate => 1-Acyl-sn-glycerol 3-phosphate. Acyl phosphate + sn-Glycerol 3-phosphate <=> 1-Acyl-sn-glycerol 3-phosphate + Orthophosphate (R12241, EC 2.3.1.275). Catalysed by acyl phosphate:glycerol-3-phosphate acyltransferase: plsY (KMZ68_15865).
* Ethanolamine <=> Acetaldehyde. Ethanolamine <=> Acetaldehyde + Ammonia (R00749, EC 4.3.1.7). Catalysed by ethanolamine ammonia-lyase small subunit: eutC (KMZ68_09685).
* CDP-diacylglycerol => Phosphatidylglycerophosphate. CDP-diacylglycerol + sn-Glycerol 3-phosphate <=> CMP + Phosphatidylglycerophosphate (R01801, EC 2.7.8.5). Catalysed by CDP-diacylglycerol---glycerol-3-phosphate 3-phosphatidyltransferase: pgsA (KMZ68_21915).

Modules complete in this genome:
* Phosphatidylcholine (PC) biosynthesis, PE => PC (M00091)
* Phosphatidylethanolamine (PE) biosynthesis, PA => PS => PE (M00093)
